# RNA processing > pre-mRNA splicing > spliceosome assembly and disassembly > Intron-Lariat Spliceosome (ILS) complex

Organism: Magnolia biondii
Source: MapMan bin assignment (PLAZA 5.0)

RNA processing > pre-mRNA splicing > spliceosome assembly and disassembly > Intron-Lariat Spliceosome (ILS) complex > component ILP1 (1):
- MBI01_g12859_MAGBIO

RNA processing > pre-mRNA splicing > spliceosome assembly and disassembly > Intron-Lariat Spliceosome (ILS) complex > component STIPL (1):
- MBI02_g25679_MAGBIO

RNA processing > pre-mRNA splicing > spliceosome assembly and disassembly > Intron-Lariat Spliceosome (ILS) complex > helicase component Prp43 (2):
MBI18_g27374_MAGBIO, MBI19_g03272_MAGBIO

Identifier: 16.2.7.3
Parent bin: RNA processing > pre-mRNA splicing > spliceosome assembly and disassembly
Child terms with annotated genes: RNA processing > pre-mRNA splicing > spliceosome assembly and disassembly > Intron-Lariat Spliceosome (ILS) complex > component ILP1 (1); RNA processing > pre-mRNA splicing > spliceosome assembly and disassembly > Intron-Lariat Spliceosome (ILS) complex > component STIPL (1); RNA processing > pre-mRNA splicing > spliceosome assembly and disassembly > Intron-Lariat Spliceosome (ILS) complex > helicase component Prp43 (2)
